Glycerol degradation via glycerol kinase pathway in Novacetimonas maltaceti

Class: Polyol metabolism. Proteins placed by automatic annotation (unreviewed entries).

Sub-pathway: sn-glycerol 3-phosphate from glycerol
Step 1 of 1: glycerol kinase (EC 2.7.1.30). Genes: glpK_2 (KMAL_22750, A0A2S3VZR7), glpK_1 (KMAL_04440, A0A2S3W4X2)
  glycerol + ATP = sn-glycerol 3-phosphate + ADP + H(+) [RHEA:21644]
